Organism: Mus musculus (translated from human by orthology)

Regulation collected from pathway and interaction resources:
Reln (Reelin) activates [this gene product] [AlzPathway, BioGRID, CellChatDB, CellPhoneDB, CellTalkDB, Cui2007, EMBRACE, Fantom5, HINT, HPMR, HPRD, ICELLNET, KEGG, KEGG-MEDICUS, Ramilowski2015, Reactome, SIGNOR, STRING, Wang, connectomeDB2020, iTALK; PMID 16504486, 10571240, 10571241, 14724251, 14578885, 12899622, 21844191, 28123028, 11, 11278667]
Lrpap1 (Alpha-2-macroglobulin receptor-associated protein) inhibits [this gene product] [CellTalkDB, Cellinker, EMBRACE, Fantom5, HINT, HPRD, ICELLNET, IntAct, Ramilowski2015, Wang, connectomeDB2020, iTALK; PMID 7592875, 10571241, 12899622, 20223215, 33961781, 8083232, 106]
Apoe (Apolipoprotein E) activates [this gene product] [AlzPathway, CellTalkDB, DIP, EMBRACE, Fantom5, HPMR, HPRD, Ramilowski2015, SIGNOR, STRING, Wang, connectomeDB2020, iTALK; PMID 16504486, 12167620, 12870663, 19116273, 12, 11278667]
Pcsk9 (Proprotein convertase subtilisin/kexin type 9) acts on [this gene product] [CellTalkDB, Cellinker, EMBRACE, Fantom5, Ramilowski2015, Reactome, connectomeDB2020, iTALK, talklr; PMID 17452316, 29209441]
Apob (Apolipoprotein B-100) acts on [this gene product] [CellTalkDB, Reactome; PMID 32196115]
Apoc1 (Apolipoprotein C-I) acts on [this gene product] [CellTalkDB, Reactome; PMID 11353333]
Apoc4 (Apolipoprotein C-IV) acts on [this gene product] [CellTalkDB, Reactome; PMID 10996355]
App (Amyloid-beta precursor protein) acts on [this gene product] [CellTalkDB; PMID 22429478]
Lpl (Lipoprotein lipase) acts on [this gene product] [CellTalkDB, Cellinker, EMBRACE, Fantom5, HPRD, Ramilowski2015, connectomeDB2020, iTALK; PMID 7592875]
Mylip (E3 ubiquitin-protein ligase MYLIP) inhibits [this gene product] [SIGNOR; PMID 20427281]
Plau (Urokinase-type plasminogen activator) acts on [this gene product] [CellTalkDB, EMBRACE, Fantom5, STRING, iTALK; PMID 9405275]
Tfpi (Tissue factor pathway inhibitor) activates [this gene product] [CellTalkDB, EMBRACE, Fantom5, HPMR, Ramilowski2015, SIGNOR, Wang, connectomeDB2020, iTALK; PMID 11278667]
Signalling regulators without a cited paper, each inhibits [this gene product]: Ifng, Lrp8 [Wang]
Ar (Androgen receptor) regulates transcription of [this gene product] [HTRIdb; PMID 20610535]
Cebpa (CCAAT/enhancer-binding protein alpha) induces transcription of [this gene product] [PAZAR, TRRUST, DoRothEA confidence A; PMID 10064725]
Gli1 (Transcription activator GLI1) induces transcription of [this gene product] [TFactS; PMID 19095649]
Hic1 (Hypermethylated in cancer 1 protein) represses transcription of [this gene product] [HOCOMOCO, SIGNOR, TRRUST, DoRothEA confidence A; PMID 24076391]
Nr3c1 (Glucocorticoid receptor) induces transcription of [this gene product] [ExTRI, NTNU.Curated; PMID 11960750]
Ppara (Peroxisome proliferator-activated receptor alpha) induces transcription of [this gene product] [ExTRI, NTNU.Curated; PMID 19706614]

Target: Vldlr
Identifier: P98156
Protein name: Very low-density lipoprotein receptor